Organism: Escherichia coli O127:H6 str. E2348/69. Proteins placed by automatic annotation (unreviewed entries).

Sub-pathway: UMP from uridine
Step 1 of 1: uridine/cytidine kinase (EC 2.7.1.48). Genes: udk (E2348C_2208, B7UTA4)
  uridine + ATP = UMP + ADP + H(+) [RHEA:16825]
  cytidine + ATP = CMP + ADP + H(+) [RHEA:24674]

Sub-pathway: uracil from uridine (phosphorylase route)
Step 1 of 1: uridine phosphorylase (EC 2.4.2.3); pyrimidine-nucleoside phosphorylase (EC 2.4.2.2). Genes: udp (E2348C_4145, B7UNG1)
  uridine + phosphate = alpha-D-ribose 1-phosphate + uracil [RHEA:24388]

Pathway: UMP biosynthesis via salvage pathway (pyrimidine metabolism) in Escherichia coli O127:H6 str. E2348/69.
